Chn2
Organism: Mus musculus (translated from human by orthology)
Evidence: text mining, prediction, high-throughput screens or automatic expansion of pathway diagrams; not curated as such by hand
Identifier: Q3V2R3

Text-mined or predicted regulation:
- Ar (Androgen receptor) regulates transcription of Chn2 [HTRIdb, ReMap, DoRothEA confidence D; PMID 20610535]
- Transcription factors without a cited paper, each regulates transcription of Chn2: Ahr, Arid2, Arid3a, Arnt, Ascl1, Atf3, Batf, Bhlhe22, Bmal1, Cdx2, Cebpb, Clock, Ebf1, Eomes, Erg, Esrra, Etv4, Foxa2, Gabpa, Gata4, Gata6, Hhex, Hif1a, Hnf4g, Irf4, Jun, Jund, Lyl1, Max, Mbd1, Myb, Mybl2, Myod1, Nanog, Ncoa3, Nfe2, Nfic, Nme2, Nr1h2, Nr2f2, Nr2f6, Onecut1, Pgr, Pou5f1, Prox1, Rbpj, Rxra, Satb1, Six2, Smad4, Sox13, Spib, Tcf7l2, Tead4, Tfap4, Tp63, Tp73, Twist1, Usf1, Znf143, Znf750 [ReMap, DoRothEA confidence D]; Atf4 [HOCOMOCO, JASPAR, ReMap, DoRothEA confidence C]; Cebpa, Esr1, Fos, Foxa1, Foxp1, Gata2, Gata3, Hnf4a, Mitf, Spi1, Stat1, Tal1, Tfap2c, Tp53 [PAZAR, ReMap, DoRothEA confidence B]; Cebpg, Maff, Pdx1, Tbx21, Tcf4 [HOCOMOCO, ReMap, DoRothEA confidence C]; Ctcf, E2f1, Egr1, Ets1, Prdm14 [PAZAR, DoRothEA confidence D]; Klf4, Pou4f2, Runx2 [JASPAR, ReMap, DoRothEA confidence C]; Runx1 [HOCOMOCO, PAZAR, ReMap, DoRothEA confidence B]; Sox2 [JASPAR, PAZAR, ReMap, DoRothEA confidence B]